UMP biosynthesis via salvage pathway in Pseudooceanicola batsensis HTCC2597

Class: Pyrimidine metabolism. Proteins placed by automatic annotation (unreviewed entries).

Sub-pathway: UMP from uracil
Step 1 of 1: uracil phosphoribosyltransferase (EC 2.4.2.9). Genes: upp (OB2597_06325, A3TTA0)
  UMP + diphosphate = 5-phospho-alpha-D-ribose 1-diphosphate + uracil [RHEA:13017]
